A KEGG organism pathway
Organism: Leptinotarsa decemlineata (Colorado potato beetle) (Eukaryotes > Animals > Insects > Coleoptera)
Projected from a reference pathway through KEGG orthologs, so not all of it need apply to this organism.

## Genes
- E(z) (111504696): histone-lysine N-methyltransferase E(z) isoform X1 [K11430; EC 2.1.1.356]
- escl (111511549): polycomb protein EED-like [K11462]
- Su(z)12 (111504560): polycomb protein SUZ12 [K11463]
- 111516591: probable histone-binding protein Caf1 [K10752]
- Pcl (111514263): polycomb protein Pcl [K11485]
- jing (111503514): uncharacterized protein LOC111503514 isoform X1 [K17452]
- Jarid2 (111515305): protein piccolo [K11478]
- calypso (111504841): ubiquitin carboxyl-terminal hydrolase calypso [K08588; EC 3.4.19.12]
- Asx (111502260): polycomb protein Asx [K11471]
- sxc (111504780): UDP-N-acetylglucosamine--peptide N-acetylglucosaminyltransferase 110 kDa subunit isoform X1 [K09667; EC 2.4.1.255]
- Pho (111506463): transcriptional repressor protein YY1-like [K09201]
- sba (111506491): nuclear receptor coactivator 6-like isoform X1 [K23219]
- FoxK (111505395): forkhead box protein K1-like isoform X1 [K09404]
- 111511463: E3 ubiquitin-protein ligase RING2-like [K10695; EC 2.3.2.27]
- 111511375: polyhomeotic-proximal chromatin protein-like [K11458]
- Scm (111511563): polycomb protein Scm [K11461]
- Sfmbt (111503822): polycomb protein Sfmbt isoform X1 [K26269]
- aurB (111506846): aurora kinase B-like [K11479; EC 2.7.11.1]
- 111513982: aurora kinase B-like [K11479; EC 2.7.11.1]
- eff (111511006): ubiquitin-conjugating enzyme E2-17 kDa [K06689; EC 2.3.2.23]
- Usp16-45 (111506167): ubiquitin carboxyl-terminal hydrolase 16 isoform X1 [K11844; EC 3.4.19.12]
- RYBP (111513939): YY1-associated factor 2 [K11468]
- Kdm2 (111505542): jmjC domain-containing histone demethylation protein 1-like [K10276; EC 1.14.11.27]
- SkpA (111512893): S-phase kinase-associated protein 1 [K03094]
- 111516139: S-phase kinase-associated protein 1-like [K03094]
- Usp7 (111505729): ubiquitin carboxyl-terminal hydrolase 7 [K11838; EC 3.4.19.12]
- 111509233: polycomb group RING finger protein 3-like [K11488]
- CkIIbeta (111504839): casein kinase II subunit beta isoform X1 [K03115]
- wap (111507043): DDB1- and CUL4-associated factor 7 isoform X1 [K11805]
- 111502481: uncharacterized protein LOC111502481 [K14827]
- nej (111517509): histone acetyltransferase p300 isoform X1 [K04498; EC 2.3.1.48]
- Dp (111503611): transcription factor Dp-1 [K04683]
- Max (111512662): protein max [K04453]
- l(3)mbt (111515004): lethal(3)malignant brain tumor-like protein 3 isoform X1 [K24387]
- 111505912: chromobox protein homolog 1-like [K11586]
- 111515276: chromobox protein homolog 1-like [K11586]
- 111515277: chromobox protein homolog 3-like [K11586]
- 111517526: WD repeat-containing protein 5-like [K14963]
- 111517527: WD repeat-containing protein 5 [K14963]
- HDAC1 (111513732): histone deacetylase Rpd3 [K06067; EC 3.5.1.98]

This pathway is Polycomb repressive complex - Leptinotarsa decemlineata (Colorado potato beetle).
KEGG pathway ldc03083
Class: Genetic Information Processing > Chromosome
